L-serine biosynthesis I

Organism: Miscanthus sinensis
Source: MsinensisCyc enzyme list, placed on PMN pathways by enzyme name (computationally predicted pathway/genome database)

Identifier: SERSYN-PWY
Pathway class: L-serine Biosynthesis
Linked pathways: 3-phospho-D-glycerate -> glycolysis I (from glucose 6-phosphate); L-serine -> L-tryptophan biosynthesis -> glycine biosynthesis I -> L-cysteine biosynthesis I; 3-phospho-D-glycerate -> Glycolysis
Evidence in the reference record: experimental

Summary (from the reference record of this pathway):
Serine biosynthesis in plants proceeds by two pathways, the so called phosphorylated pathway and the glycolate pathway. In the phosphorylated pathway (depicted here), serine is derived from 3-phosphoglycerate, an intermediate of glycolysis. This pathway also operates in bacteria, yeast, and animals. In the glycolate pathway, which is part of photorespiration (photorespiration), serine is derived from glycolate via glycine. The glycolate pathway dominates in the photosynthetic tissues. Most of the serine produced in this pathway continues with the photorespiration pathway and is returned to Calvin cycle via hydroxypyruvate and glycerate. The phosphorylated pathway is thought to contribute to serine biosynthesis in the dark and in non-photosynthetic tissues. Genes of the phosphorylated pathway are upregulated by high salinity, flood and cold. It indicates that the phosphorylated pathway is also important in supplying serine under environmental stresses.

Steps:
1. 3-phospho-D-glycerate + NAD+ <=> H+ + 3-phosphooxypyruvate + NADH (EC 1.1.1.95; PGLYCDEHYDROG-RXN)
   enzyme: D-3-phosphoglycerate dehydrogenase, encoded by Misin02G365500, Misin12G252500, Misin04G101800, Misin04G101900, Misin19G194700, Misin03G088300, Misin03G088400, Misin13G121600, Misin13G121500, Misin18G212500, MisinT486000, Misin11G245100
2. L-glutamate + 3-phosphooxypyruvate <=> O-phospho-L-serine + 2-oxoglutarate (EC 2.6.1.52; PSERTRANSAM-RXN)
   enzyme: 3-phosphoserine aminotransferase, encoded by Misin11G261500, Misin11G263700
3. O-phospho-L-serine + H2O => L-serine + phosphate (EC 3.1.3.3; RXN0-5114; location: periplasm (sensu Gram-negative Bacteria), cytosol)
   no enzyme is linked to this step in the database

Genes (14): Misin02G365500, Misin12G252500, Misin04G101800, Misin04G101900, Misin19G194700, Misin03G088300, Misin03G088400, Misin13G121600, Misin13G121500, Misin18G212500, MisinT486000, Misin11G245100, Misin11G261500, Misin11G263700
